Pathway: D-Amino acid metabolism - Trypanosoma cruzi
KEGG pathway tcr00470
Organism: Trypanosoma cruzi (Eukaryotes > Protists > Euglenozoa > Kinetoplasts)
Genes are placed on KEGG's reference pathway by orthology. The organism may not use every step.
Class: Metabolism > Metabolism of other amino acids

## Reactions
- L-Serine <=> D-Serine (R00589, EC 5.1.1.18). Catalysed by serine racemase: 506825.70.
- L-Proline <=> D-Proline (R01255, EC 5.1.1.4). Catalysed by proline racemase: 430737.10, 506795.80, 509935.29.
